(R)-pantothenate biosynthesis in Clavibacter tessellarius

Class: Cofactor biosynthesis. Proteins placed by automatic annotation (unreviewed entries).

Sub-pathway: (R)-pantoate from 3-methyl-2-oxobutanoate
Step 1 of 2: 3-methyl-2-oxobutanoate hydroxymethyltransferase (EC 2.1.2.11). Genes: panB (B5P24_12420, A0A225CG92)
  (6R)-5,10-methylene-5,6,7,8-tetrahydrofolate + 3-methyl-2-oxobutanoate + H2O = 2-dehydropantoate + (6S)-5,6,7,8-tetrahydrofolate [RHEA:11824]
Step 2 of 2: 2-dehydropantoate 2-reductase (EC 1.1.1.169). Genes: B5P24_03925 (A0A225C6N3), B5P24_09730 (A0A225CND6)
  (R)-pantoate + NADP(+) = 2-dehydropantoate + NADPH + H(+) [RHEA:16233]

Sub-pathway: beta-alanine from L-aspartate
Step 1 of 1: aspartate 1-decarboxylase (EC 4.1.1.11). Genes: panD (B5P24_03035, A0A225CKX8)
  L-aspartate + H(+) = beta-alanine + CO2 [RHEA:19497]

Sub-pathway: (R)-pantothenate from (R)-pantoate and beta-alanine
Step 1 of 1: pantoate--beta-alanine ligase (AMP-forming) (EC 6.3.2.1). Genes: panC (B5P24_01360, A0A225C413)
  (R)-pantoate + beta-alanine + ATP = (R)-pantothenate + AMP + diphosphate + H(+) [RHEA:10912]
